Organism: Methanocaldococcus villosus KIN24-T80. Proteins placed by automatic annotation (unreviewed entries).

Sub-pathway: (S)-dihydroorotate from bicarbonate
Step 1 of 3: carbamoyl-phosphate synthase (glutamine-hydrolyzing) (EC 6.3.5.5); glutaminase (EC 3.5.1.2). Genes: carA (J422_01805, N6VZH5)
  hydrogencarbonate + L-glutamine + 2 ATP + H2O = carbamoyl phosphate + L-glutamate + 2 ADP + phosphate + 2 H(+) [RHEA:18633]
  L-glutamine + H2O = L-glutamate + NH4(+) [RHEA:15889]
Step 2 of 3: aspartate carbamoyltransferase (EC 2.1.3.2). Genes: pyrB (J422_05429, N6UU53)
  carbamoyl phosphate + L-aspartate = N-carbamoyl-L-aspartate + phosphate + H(+) [RHEA:20013]
Step 3 of 3: dihydroorotase (EC 3.5.2.3). Genes: pyrC (J422_00521, N6VSA3)
  (S)-dihydroorotate + H2O = N-carbamoyl-L-aspartate + H(+) [RHEA:24296]

Sub-pathway: UMP from orotate
Step 1 of 2: orotate phosphoribosyltransferase (EC 2.4.2.10). Genes: pyrE (J422_02919, N6VR54)
  orotidine 5'-phosphate + diphosphate = orotate + 5-phospho-alpha-D-ribose 1-diphosphate [RHEA:10380]
Step 2 of 2: orotidine-5'-phosphate decarboxylase (EC 4.1.1.23). Genes: J422_06743 (N6UTJ4)
  orotidine 5'-phosphate + H(+) = UMP + CO2 [RHEA:11596]

Not placed at a step:
Member. Genes: pyrD (J422_04925, N6VXU2)
  (S)-dihydroorotate + A = orotate + AH2 [RHEA:18073]
Other members. Genes: pyrK (J422_06371, N6V062)

Pathway: UMP biosynthesis via de novo pathway (pyrimidine metabolism) in Methanocaldococcus villosus KIN24-T80.
